Riboflavin metabolism - Campylobacter hepaticus
KEGG pathway chw00740
Organism: Campylobacter hepaticus (Prokaryotes > Bacteria > Campylobacterota > Campylobacter)
Projected from a reference pathway through KEGG orthologs, so not all of it need apply to this organism.
Only part of this genome's gene assignments is listed here.
Class: Metabolism > Metabolism of cofactors and vitamins

Reactions
GTP => 2,5-Diamino-6-(5-phospho-D-ribosylamino)pyrimidin-4(3H)-one. GTP + 4 H2O <=> Formate + 2,5-Diamino-6-(5-phospho-D-ribosylamino)pyrimidin-4(3H)-one + 2 Orthophosphate (R00425, EC 3.5.4.25). Catalysed by GTP cyclohydrolase II: ribA (A2J15_001970); 3,4-dihydroxy 2-butanone 4-phosphate synthase / GTP cyclohydrolase II: A2J15_003760.
2,5-Diamino-6-(5-phospho-D-ribosylamino)pyrimidin-4(3H)-one => 5-Amino-6-(5'-phosphoribosylamino)uracil. 2,5-Diamino-6-(5-phospho-D-ribosylamino)pyrimidin-4(3H)-one + H2O <=> 5-Amino-6-(5'-phosphoribosylamino)uracil + Ammonia (R03459, EC 3.5.4.26). Catalysed by diaminohydroxyphosphoribosylaminopyrimidine deaminase / 5-amino-6-(5-phosphoribosylamino)uracil reductase: ribD (A2J15_006590).
5-Amino-6-(5'-phosphoribosylamino)uracil => 5-Amino-6-(5'-phospho-D-ribitylamino)uracil. 5-Amino-6-(5'-phospho-D-ribitylamino)uracil + NADP+ <=> 5-Amino-6-(5'-phosphoribosylamino)uracil + NADPH + H+ (R03458, EC 1.1.1.193). Catalysed by diaminohydroxyphosphoribosylaminopyrimidine deaminase / 5-amino-6-(5-phosphoribosylamino)uracil reductase: ribD.
D-Ribulose 5-phosphate => L-3,4-Dihydroxybutan-2-one 4-phosphate. D-Ribulose 5-phosphate <=> L-3,4-Dihydroxybutan-2-one 4-phosphate + Formate (R07281, EC 4.1.99.12). Catalysed by 3,4-dihydroxy 2-butanone 4-phosphate synthase / GTP cyclohydrolase II: A2J15_003760.
6,7-Dimethyl-8-(D-ribityl)lumazine => Riboflavin. 2 6,7-Dimethyl-8-(D-ribityl)lumazine <=> Riboflavin + 5-Amino-6-(1-D-ribitylamino)uracil (R00066, EC 2.5.1.9). Catalysed by riboflavin synthase: ribE (A2J15_000900).
Riboflavin => FMN. ATP + Riboflavin <=> ADP + FMN (R00549, EC 2.7.1.26). Catalysed by riboflavin kinase / FMN adenylyltransferase: A2J15_003675.
FMN => FAD. ATP + FMN <=> Diphosphate + FAD (R00161, EC 2.7.7.2). Catalysed by riboflavin kinase / FMN adenylyltransferase: A2J15_003675.
